Siroheme biosynthesis in Erythrobacter sanguineus

Class: Porphyrin-containing compound metabolism. Proteins placed by automatic annotation (unreviewed entries).

Sub-pathway: sirohydrochlorin from precorrin-2
Step 1 of 1: precorrin-2 dehydrogenase (EC 1.3.1.76). Genes: SAMN02745193_00080 (A0A1M7RQK9)
  precorrin-2 + NAD(+) = sirohydrochlorin + NADH + 2 H(+) [RHEA:15613]

Not placed at a step:
Other members. Genes: SAMN02745193_00054 (A0A1M7RPR7)
